A KEGG organism pathway
Organism: Amylibacter sp. IMCC11727 (Prokaryotes > Bacteria > Alphaproteobacteria > Amylibacter)
Genes are placed on KEGG's reference pathway by orthology. The organism may not use every step.
Only part of this genome's gene assignments is listed here.

Reactions:
D-Glucose 1-phosphate => UDP-glucose. UTP + D-Glucose 1-phosphate <=> Diphosphate + UDP-glucose (R00289, EC 2.7.7.9). Catalysed by UTP--glucose-1-phosphate uridylyltransferase: galU (QBD29_01250).
D-Glucose => D-Glucose 6-phosphate. ATP + D-Glucose <=> ADP + D-Glucose 6-phosphate (R00299, EC 2.7.1.2). Catalysed by glucokinase: QBD29_07305.
D-Glucose 6-phosphate <=> D-Fructose 6-phosphate (R00771, EC 5.3.1.9). Catalysed by glucose-6-phosphate isomerase: pgi (QBD29_09325).
D-Fructose => D-Fructose 6-phosphate. ATP + D-Fructose <=> ADP + D-Fructose 6-phosphate (R00760, EC 2.7.1.4). Catalysed by fructokinase: QBD29_02475.

This pathway is Starch and sucrose metabolism - Amylibacter sp. IMCC11727.
KEGG pathway amyl00500
Class: Metabolism > Carbohydrate metabolism
